Organism: Massilia psychrophila. Proteins placed by automatic annotation (unreviewed entries).

Member: chorismate lyase (EC 4.1.3.40). Genes: ubiC (CR103_01695, A0A2G8T719)
  chorismate = 4-hydroxybenzoate + pyruvate [RHEA:16505]
Member: 4-hydroxybenzoate polyprenyltransferase (EC 2.5.1.39). Genes: ubiA (CR103_09440, A0A2G8T395)
  all-trans-octaprenyl diphosphate + 4-hydroxybenzoate = 4-hydroxy-3-(all-trans-octaprenyl)benzoate + diphosphate [RHEA:27782]
Member: 2-methoxy-6-polyprenyl-1,4-benzoquinol methylase (EC 2.1.1.201); demethylmenaquinone methyltransferase (EC 2.1.1.163). Genes: ubiE (CR103_19995, A0A2G8SW85)
  a 2-methoxy-6-(all-trans-polyprenyl)benzene-1,4-diol + S-adenosyl-L-methionine = a 5-methoxy-2-methyl-3-(all-trans-polyprenyl)benzene-1,4-diol + S-adenosyl-L-homocysteine + H(+) [RHEA:28286]
  a 2-demethylmenaquinol + S-adenosyl-L-methionine = a menaquinol + S-adenosyl-L-homocysteine + H(+) [RHEA:42640]
Member: 4-hydroxy-3-polyprenylbenzoate decarboxylase (EC 4.1.1.98). Genes: ubiD (CR103_18955, A0A2G8SWU5)
  a 4-hydroxy-3-(all-trans-polyprenyl)benzoate + H(+) = a 2-(all-trans-polyprenyl)phenol + CO2 [RHEA:41680]
Member: 3-demethylubiquinol 3-O-methyltransferase (EC 2.1.1.64); 2-polyprenyl-6-hydroxyphenol methylase (EC 2.1.1.222). Genes: ubiG (CR103_03270, A0A2G8T502)
  a 3-demethylubiquinol + S-adenosyl-L-methionine = a ubiquinol + S-adenosyl-L-homocysteine + H(+) [RHEA:44380]
  a 3-(all-trans-polyprenyl)benzene-1,2-diol + S-adenosyl-L-methionine = a 2-methoxy-6-(all-trans-polyprenyl)phenol + S-adenosyl-L-homocysteine + H(+) [RHEA:31411]
Member: 3-demethoxyubiquinol 3-hydroxylase (EC 1.14.99.60). Genes: coq7 (CR103_09130, A0A2G8T242)
  a 5-methoxy-2-methyl-3-(all-trans-polyprenyl)benzene-1,4-diol + AH2 + O2 = a 3-demethylubiquinol + A + H2O [RHEA:50908]
Other members. Genes: CR103_20740 (A0A2G8SW03), ubiB (CR103_19980, A0A2G8SWB1), ubiJ (CR103_19985, A0A2G8SWD2), ubiK (CR103_08875, A0A2G8T2C7), CR103_00350 (A0A2G8T657)

Pathway: ubiquinone biosynthesis (cofactor biosynthesis) in Massilia psychrophila.
